Metaphyseal Acroscyphodysplasia
Mus musculus, Rat Genome Database disease ontology annotations

Identifier: DOID:9002333
Synonyms: cupped metaphyses and cone-shaped epiphyses of knees with brachydactyly; wedge-shaped epiphyses of knees
Parent terms: is a hereditary multiple exostoses; is a Congenital Hand Deformities
Evidence codes: ISO sequence orthology

Genes annotated directly (1):
- Pde4d (phosphodiesterase 4D, cAMP specific): ISO from ClinVar PMID:24203977
